EMBL GEMs Polaribacter vadi LPB0003: Nucleotide Metabolism
Organism: Polaribacter vadi LPB0003
3 reactions and 3 genes.
The model file names no subsystems; reactions are grouped by the subsystem or pathway that their identifiers have in BiGG, VMH, KEGG or MetaCyc, so a group may be only a fragment of its pathway.

reaction | equation | compartment | EC | gene rule | PMID
Adenylate kinase (Inorganic triphosphate) | AMP + Inorganic triphosphate <=> ADP + Diphosphate | cytosol | 2.7.4.3 | WP_083187331.1 | -
CTP synthase  NH3 | ATP + Ammonium + UTP => ADP + CTP + 2 H+ + Phosphate | cytosol | 6.3.4.2 | WP_065320743.1 | -
5-Methylcytosine aminohydrolase | H+ + H2O + 5-Methylcytosine <=> Ammonium + Thymine | cytosol | 3.5.4.1 | WP_065320408.1 | -

Genes: WP_083187331.1, WP_065320743.1, WP_065320408.1